Organism: Zobellella endophytica. Proteins placed by automatic annotation (unreviewed entries).

Sub-pathway: UDP-alpha-D-glucuronate from UDP-alpha-D-glucose
Step 1 of 1: UDP-glucose 6-dehydrogenase (EC 1.1.1.22). Genes: C7H85_06440 (A0A2P7R7T2)
  UDP-alpha-D-glucose + 2 NAD(+) + H2O = UDP-alpha-D-glucuronate + 2 NADH + 3 H(+) [RHEA:23596]

Pathway: UDP-alpha-D-glucuronate biosynthesis (nucleotide-sugar biosynthesis) in Zobellella endophytica.
